One subsystem of Gut microbiome atlas model msp_1215, a genome-scale metabolic model of unclassified Porphyromonas (metagenomic species pangenome msp_1215): 7 reactions.
The model file names no subsystems; reactions are grouped by the subsystem or pathway that their identifiers have in BiGG, VMH, KEGG or MetaCyc, so a group may be only a fragment of its pathway.

- L-Arginine + H+ -> CO2 + Agmatine in the cytosol. L-Arginine carboxy-lyase (EC 4.1.1.19), no gene assigned.
- H2O + Agmatine -> NH3 + N-Carbamoylputrescine in the cytosol. Agmatine iminohydrolase (EC 3.5.3.12), no gene assigned.
- H2O + 2 H+ + N-Carbamoylputrescine -> CO2 + NH3 + Putrescine in the cytosol. N-Carbamoylputrescine amidohydrolase (EC 3.5.1.53), no gene assigned.
- Acetyl-CoA + Putrescine -> CoA + H+ + N-Acetylputrescine in the cytosol. Acetyl-CoA:alkane-alpha,omega-diamine N-acetyltransferase (EC 2.3.1.57), no gene assigned.
- 2-Oxoglutarate + Putrescine <-> L-Glutamate + 4-Aminobutanal in the cytosol. putrescine:2-oxoglutarate aminotransferase (EC 2.6.1.29, 2.6.1.82), no gene assigned.
- H2O + NAD + 4-Aminobutanal -> NADH + 2 H+ + GABA in the cytosol. 4-aminobutanal:NAD+ 1-oxidoreductase (EC 1.2.1.19, 1.2.1.3), no gene assigned.
- H2O + Homocarnosine <-> L-Histidine + GABA in the cytosol. alpha-Aminobutyryl histidine hydrolase (EC 3.4.13.3), no gene assigned.

Subsystem: Arginine and proline metabolism